Mitochondrial fatty acid beta-oxidation in Mus musculus

Class: Lipid metabolism. Proteins placed by automatic annotation (unreviewed entries).

Member: medium-chain acyl-CoA dehydrogenase (EC 1.3.8.7). Genes: Acadm (Q91WS8)
  hexanoyl-CoA + oxidized [electron-transfer flavoprotein] + H(+) = (2E)-hexenoyl-CoA + reduced [electron-transfer flavoprotein] [RHEA:43464]
  tetradecanoyl-CoA + oxidized [electron-transfer flavoprotein] + H(+) = (2E)-tetradecenoyl-CoA + reduced [electron-transfer flavoprotein] [RHEA:47316]
  oxidized [electron-transfer flavoprotein] + hexadecanoyl-CoA + H(+) = (2E)-hexadecenoyl-CoA + reduced [electron-transfer flavoprotein] [RHEA:43448]
  dodecanoyl-CoA + oxidized [electron-transfer flavoprotein] + H(+) = (2E)-dodecenoyl-CoA + reduced [electron-transfer flavoprotein] [RHEA:47296]
  a medium-chain 2,3-saturated fatty acyl-CoA + oxidized [electron-transfer flavoprotein] + H(+) = a medium-chain (2E)-enoyl-CoA + reduced [electron-transfer flavoprotein] [RHEA:14477]
  pentanoyl-CoA + oxidized [electron-transfer flavoprotein] + H(+) = (2E)-pentenoyl-CoA + reduced [electron-transfer flavoprotein] [RHEA:43456]
  decanoyl-CoA + oxidized [electron-transfer flavoprotein] + H(+) = (2E)-decenoyl-CoA + reduced [electron-transfer flavoprotein] [RHEA:48176]
  octanoyl-CoA + oxidized [electron-transfer flavoprotein] + H(+) = (2E)-octenoyl-CoA + reduced [electron-transfer flavoprotein] [RHEA:48180]
Member: long-chain-acyl-CoA dehydrogenase (EC 1.3.8.8). Genes: Acadl (A0A0R4J083)
  hexanoyl-CoA + oxidized [electron-transfer flavoprotein] + H(+) = (2E)-hexenoyl-CoA + reduced [electron-transfer flavoprotein] [RHEA:43464]
  tetradecanoyl-CoA + oxidized [electron-transfer flavoprotein] + H(+) = (2E)-tetradecenoyl-CoA + reduced [electron-transfer flavoprotein] [RHEA:47316]
  oxidized [electron-transfer flavoprotein] + hexadecanoyl-CoA + H(+) = (2E)-hexadecenoyl-CoA + reduced [electron-transfer flavoprotein] [RHEA:43448]
  dodecanoyl-CoA + oxidized [electron-transfer flavoprotein] + H(+) = (2E)-dodecenoyl-CoA + reduced [electron-transfer flavoprotein] [RHEA:47296]
  decanoyl-CoA + oxidized [electron-transfer flavoprotein] + H(+) = (2E)-decenoyl-CoA + reduced [electron-transfer flavoprotein] [RHEA:48176]
  octanoyl-CoA + oxidized [electron-transfer flavoprotein] + H(+) = (2E)-octenoyl-CoA + reduced [electron-transfer flavoprotein] [RHEA:48180]
  octadecanoyl-CoA + oxidized [electron-transfer flavoprotein] + H(+) = (2E)-octadecenoyl-CoA + reduced [electron-transfer flavoprotein] [RHEA:47240]
  eicosanoyl-CoA + oxidized [electron-transfer flavoprotein] + H(+) = (2E)-eicosenoyl-CoA + reduced [electron-transfer flavoprotein] [RHEA:47236]
  oxidized [electron-transfer flavoprotein] + (9Z)-octadecenoyl-CoA + H(+) = (2E,9Z)-octadecadienoyl-CoA + reduced [electron-transfer flavoprotein] [RHEA:47300]
  a long-chain 2,3-saturated fatty acyl-CoA + oxidized [electron-transfer flavoprotein] + H(+) = a long-chain (2E)-enoyl-CoA + reduced [electron-transfer flavoprotein] [RHEA:17721]
  docosanoyl-CoA + oxidized [electron-transfer flavoprotein] + H(+) = (2E)-docosenoyl-CoA + reduced [electron-transfer flavoprotein] [RHEA:47228]
  (5Z)-tetradecenoyl-CoA + oxidized [electron-transfer flavoprotein] + H(+) = (2E,5Z)-tetradecadienoyl-CoA + reduced [electron-transfer flavoprotein] [RHEA:47448]
  tetracosanoyl-CoA + oxidized [electron-transfer flavoprotein] + H(+) = (2E)-tetracosenoyl-CoA + reduced [electron-transfer flavoprotein] [RHEA:47232]
  (5E)-tetradecenoyl-CoA + oxidized [electron-transfer flavoprotein] + H(+) = (2E,5E)-tetradecadienoyl-CoA + reduced [electron-transfer flavoprotein] [RHEA:49828]
